Lysine biosynthesis - Saccharomyces cerevisiae (budding yeast)
KEGG pathway sce00300
Organism: Saccharomyces cerevisiae (budding yeast) (Eukaryotes > Fungi > Ascomycetes > Saccharomycetes)
Class: Metabolism > Amino acid metabolism

## Lysine biosynthesis, AAA pathway, 2-oxoglutarate => 2-aminoadipate => lysine (module M00030, complete in this genome)
1) 2-Oxoglutarate + Acetyl-CoA => (R)-2-Hydroxybutane-1,2,4-tricarboxylate. Acetyl-CoA + H2O + 2-Oxoglutarate <=> (R)-2-Hydroxybutane-1,2,4-tricarboxylate + CoA (R00271, EC 2.3.3.14). Catalysed by homocitrate synthase: LYS21 (YDL131W), LYS20 (YDL182W).
2) (R)-2-Hydroxybutane-1,2,4-tricarboxylate <=> (Z)-But-1-ene-1,2,4-tricarboxylate. (R)-2-Hydroxybutane-1,2,4-tricarboxylate <=> (Z)-But-1-ene-1,2,4-tricarboxylate + H2O (R03444, EC 4.2.1.-). Catalysed by homoaconitase: ACO2 (YJL200C).
3) (Z)-But-1-ene-1,2,4-tricarboxylate <=> Homoisocitrate. Homoisocitrate <=> (Z)-But-1-ene-1,2,4-tricarboxylate + H2O (R04371, EC 4.2.1.36). Catalysed by homoaconitate hydratase: LYS4 (YDR234W).
4) Homoisocitrate <=> 2-Oxoadipate. Homoisocitrate + NAD+ <=> 2-Oxoadipate + CO2 + NADH + H+ (R01934, EC 1.1.1.87). Catalysed by homoisocitrate dehydrogenase: LYS12 (YIL094C).
5) 2-Oxoadipate <=> L-2-Aminoadipate. L-2-Aminoadipate + 2-Oxoglutarate <=> 2-Oxoadipate + L-Glutamate (R01939, EC 2.6.1.39). Catalysed by aromatic amino acid aminotransferase I / 2-aminoadipate transaminase: ARO8 (YGL202W).
6) L-2-Aminoadipate => L-2-Aminoadipate adenylate. L-2-Aminoadipate + ATP <=> L-2-Aminoadipate adenylate + Diphosphate (R03098, EC 1.2.1.95). Catalysed by L-2-aminoadipate reductase: LYS2 (YBR115C).
7) L-2-Aminoadipate adenylate => alpha-Aminoadipoyl-S-acyl enzyme. L-2-Aminoadipate adenylate + Holo-Lys2 <=> alpha-Aminoadipoyl-S-acyl enzyme + AMP (R04863, EC 1.2.1.95). Catalysed by L-2-aminoadipate reductase: LYS2.
8) alpha-Aminoadipoyl-S-acyl enzyme => L-2-Aminoadipate 6-semialdehyde. alpha-Aminoadipoyl-S-acyl enzyme + NADPH + H+ <=> L-2-Aminoadipate 6-semialdehyde + Holo-Lys2 + NADP+ (R04390, EC 1.2.1.95). Catalysed by L-2-aminoadipate reductase: LYS2.
9) L-2-Aminoadipate 6-semialdehyde <=> N6-(L-1,3-Dicarboxypropyl)-L-lysine. N6-(L-1,3-Dicarboxypropyl)-L-lysine + NADP+ + H2O <=> L-Glutamate + L-2-Aminoadipate 6-semialdehyde + NADPH + H+ (R02315, EC 1.5.1.10). Catalysed by saccharopine dehydrogenase (NADP+, L-glutamate forming): LYS9 (YNR050C).
10) N6-(L-1,3-Dicarboxypropyl)-L-lysine <=> L-Lysine. N6-(L-1,3-Dicarboxypropyl)-L-lysine + NAD+ + H2O <=> L-Lysine + 2-Oxoglutarate + NADH + H+ (R00715, EC 1.5.1.7). Catalysed by saccharopine dehydrogenase (NAD+, L-lysine forming): LYS1 (YIR034C).

## Further reactions
  L-Aspartate => 4-Phospho-L-aspartate. ATP + L-Aspartate <=> ADP + 4-Phospho-L-aspartate (R00480, EC 2.7.2.4). Catalysed by aspartate kinase: HOM3 (YER052C).
  4-Phospho-L-aspartate => L-Aspartate 4-semialdehyde. L-Aspartate 4-semialdehyde + Orthophosphate + NADP+ <=> 4-Phospho-L-aspartate + NADPH + H+ (R02291, EC 1.2.1.11). Catalysed by aspartate-semialdehyde dehydrogenase: HOM2 (YDR158W).
  L-Homoserine <=> L-Aspartate 4-semialdehyde. L-Homoserine + NAD+ <=> L-Aspartate 4-semialdehyde + NADH + H+ (R01773, EC 1.1.1.3). Catalysed by homoserine dehydrogenase: HOM6 (YJR139C).
  L-Homoserine <=> L-Aspartate 4-semialdehyde. L-Homoserine + NADP+ <=> L-Aspartate 4-semialdehyde + NADPH + H+ (R01775, EC 1.1.1.3). Catalysed by homoserine dehydrogenase: HOM6.

## Compounds on the reference map, across all species
Acetyl-CoA; 2-Oxoglutarate; L-Lysine; L-Aspartate; L-Homoserine; 2-Oxoadipate; L-Aspartate 4-semialdehyde; N6-(L-1,3-Dicarboxypropyl)-L-lysine; LL-2,6-Diaminoheptanedioate; meso-2,6-Diaminoheptanedioate; L-2-Aminoadipate; (R)-2-Hydroxybutane-1,2,4-tricarboxylate; 4-Phospho-L-aspartate; L-2-Amino-6-oxoheptanedioate; 2,3,4,5-Tetrahydrodipicolinate; (Z)-But-1-ene-1,2,4-tricarboxylate; L-2-Aminoadipate 6-semialdehyde; N6-Acetyl-LL-2,6-diaminoheptanedioate; N-Succinyl-LL-2,6-diaminoheptanedioate; N-Succinyl-2-L-amino-6-oxoheptanedioate; UDP-N-acetylmuramoyl-L-alanyl-gamma-D-glutamyl-meso-2,6-diaminopimelate; UDP-N-acetylmuramoyl-L-alanyl-D-glutamyl-6-carboxy-L-lysyl-D-alanyl-D-alanine; alpha-Aminoadipoyl-S-acyl enzyme; N-Acetyl-L-2-amino-6-oxopimelate; L-2-Aminoadipate adenylate; Homoisocitrate; L-Pyrrolysine; LysW-gamma-L-alpha-aminoadipate; LysW-gamma-L-alpha-aminoadipyl 6-phosphate; LysW-gamma-L-alpha-aminoadipate 6-semialdehyde; LysW-gamma-L-lysine; (2S,4S)-4-Hydroxy-2,3,4,5-tetrahydrodipicolinate; (2R,3R)-3-Methylornithine; (2R,3R)-3-Methylornithinyl-N6-lysine; (2R,3R)-3-Methylglutamyl-5-semialdehyde-N6-lysine

## Modules complete in this genome
  Lysine biosynthesis, AAA pathway, 2-oxoglutarate => 2-aminoadipate => lysine (M00030)
  Lysine biosynthesis, 2-oxoglutarate => 2-oxoadipate (M00433)

## Related pathways
  Glycolysis / Gluconeogenesis; Citrate cycle (TCA cycle); Alanine, aspartate and glutamate metabolism; Glycine, serine and threonine metabolism; Lysine degradation; Pyruvate metabolism

## References
  Ledwidge R and Blanchard JS. The dual biosynthetic capability of N-acetylornithine aminotransferase in arginine and lysine biosynthesis. Biochemistry 38:3019-3024 (1999) doi:10.1021/bi982574a
  Fuchs TM et al. Characterization of a bordetella pertussis diaminopimelate (DAP) biosynthesis locus identifies dapC, a novel gene coding for an N-succinyl-L,L-DAP aminotransferase. J Bacteriol 182:3626-3631 (2000) doi:10.1128/JB.182.13.3626-3631.2000
  Zabriskie TM and Jackson MD. Lysine biosynthesis and metabolism in fungi. Nat Prod Rep 17:85-97 (2000) doi:10.1039/A801345D
  Rodionov DA et al. Regulation of lysine biosynthesis and transport genes in bacteria: yet another RNA riboswitch? Nucleic Acids Res 31:6748-57 (2003) doi:10.1093/nar/gkg900
  Velasco AM et al. Molecular evolution of the lysine biosynthetic pathways. J Mol Evol 55:445-59 (2002) doi:10.1007/s00239-002-2340-2
  Miyazaki T et al. alpha-Aminoadipate aminotransferase from an extremely thermophilic bacterium, Thermus thermophilus. Microbiology 150:2327-34 (2004) doi:10.1099/mic.0.27037-0
  Goh DL et al. Characterization of the human gene encoding alpha-aminoadipate aminotransferase (AADAT). Mol Genet Metab 76:172-80 (2002) doi:10.1016/S1096-7192(02)00037-9
  Nishiyama M. [Novel lysine biosynthesis: a key to elucidate evolution of metabolic and biosynthetic pathways] Tanpakushitsu Kakusan Koso 49:758-63 (2004)
  Nishida H et al. A prokaryotic gene cluster involved in synthesis of lysine through the amino adipate pathway: a key to the evolution of amino acid biosynthesis. Genome Res 9:1175-83 (1999) doi:10.1101/gr.9.12.1175
  Sakai H et al. Crystal structure of a lysine biosynthesis enzyme, LysX, from Thermus thermophilus HB8. J Mol Biol 332:729-40 (2003) doi:10.1016/S0022-2836(03)00946-X
  Hudson AO et al. An LL-diaminopimelate aminotransferase defines a novel variant of the lysine biosynthesis pathway in plants. Plant Physiol 140:292-301 (2006) doi:10.1104/pp.105.072629
  Horie A et al. Discovery of proteinaceous N-modification in lysine biosynthesis of Thermus thermophilus. Nat Chem Biol 5:673-9 (2009) doi:10.1038/nchembio.198
  Dairi T et al. Convergent strategies in biosynthesis. Nat Prod Rep 28:1054-86 (2011) doi:10.1039/c0np00047g
  Gaston MA et al. Functional context, biosynthesis, and genetic encoding of pyrrolysine. Curr Opin Microbiol 14:342-9 (2011) doi:10.1016/j.mib.2011.04.001
